Aromatic amino acid biosynthesis in Symbiobacterium thermophilum IAM 14863

Genome GCF_000009905.1 (Clostridia); 17 of 23 orthologous groups present.

- AroGA, 3-deoxy-D-arabino-heptulosonate 7-phosphate (DAHP) synthase (COG2876; EC 2.5.1.54): STH_RS07170 (WP_011195547.1, 346 aa), STH_RS11710 (WP_011196472.1, 273 aa), STH_RS15555 (WP_242654553.1, 354 aa)
  D-erythrose 4-phosphate + phosphoenolpyruvate + H2O = 7-phospho-2-dehydro-3-deoxy-D-arabino-heptonate + phosphate
- AroB, 3-dehydroquinate synthetase (COG0337; EC 4.2.3.4): STH_RS09785 (WP_242654527.1, 363 aa)
  7-phospho-2-dehydro-3-deoxy-D-arabino-heptonate = 3-dehydroquinate + phosphate
- AroQ, 3-dehydroquinate dehydratase (COG0757; EC 4.2.1.10): STH_RS09380 (WP_011195994.1, 152 aa)
  3-dehydroquinate = 3-dehydroshikimate + H2O
- AroE, Shikimate 5-dehydrogenase (COG0169; EC 1.1.1.25): STH_RS09805 (WP_011196079.1, 294 aa)
  shikimate + NADP(+) = 3-dehydroshikimate + NADPH + H(+)
- AroK, Shikimate kinase (COG0703; EC 2.7.1.71): STH_RS09790 (WP_011196076.1, 174 aa)
  shikimate + ATP = 3-phosphoshikimate + ADP + H(+)
- AroA, 5-enolpyruvylshikimate-3-phosphate synthase (COG0128; EC 2.5.1.19): STH_RS07180 (WP_011195549.1, 449 aa)
  3-phosphoshikimate + phosphoenolpyruvate = 5-O-(1-carboxyvinyl)-3-phosphoshikimate + phosphate
- AroC, Chorismate synthase (COG0082; EC 4.2.3.5): STH_RS09795 (WP_070105453.1, 392 aa)
  5-O-(1-carboxyvinyl)-3-phosphoshikimate = chorismate + phosphate
- PheA, Chorismate mutase (COG1605; EC 5.4.99.5): STH_RS15555 (WP_242654553.1, 354 aa)
  chorismate = prephenate
- PheA2, Prephenate dehydratase (COG0077; EC 4.2.1.51): STH_RS13380 (WP_043714153.1, 275 aa)
  prephenate + H(+) = 3-phenylpyruvate + CO2 + H2O
- TyrA, Prephenate dehydrogenase (COG0287; EC 1.3.1.12): STH_RS07175 (WP_011195548.1, 322 aa)
  prephenate + NAD(+) = 3-(4-hydroxyphenyl)pyruvate + CO2 + NADH
- TrpE, Anthranilate/para-aminobenzoate synthases component I (COG0147): STH_RS07125 (WP_011195537.1, 505 aa), STH_RS16820 (WP_011194714.1, 491 aa)
- PabA, Anthranilate/para-aminobenzoate synthase component II (glutamine amidotransferase) (COG0512): STH_RS07130 (WP_011195538.1, 193 aa)
- TrpD, Anthranilate phosphoribosyltransferase glycosyltransferase domain (COG0547; EC 2.4.2.18): STH_RS07135 (WP_011195539.1, 341 aa)
  N-(5-phospho-beta-D-ribosyl)anthranilate + diphosphate = 5-phospho-alpha-D-ribose 1-diphosphate + anthranilate
- TrpF, Phosphoribosylanthranilate isomerase (COG0135; EC 5.3.1.24): STH_RS07155 (WP_011195543.1, 222 aa)
  N-(5-phospho-beta-D-ribosyl)anthranilate = 1-(2-carboxyphenylamino)-1-deoxy-D-ribulose 5-phosphate
- TrpC, Indole-3-glycerol phosphate synthase (COG0134; EC 4.1.1.48): STH_RS07150 (WP_043713712.1, 283 aa)
  1-(2-carboxyphenylamino)-1-deoxy-D-ribulose 5-phosphate + H(+) = (1S,2R)-1-C-(indol-3-yl)glycerol 3-phosphate + CO2 + H2O
- TrpA, Tryptophan synthase alpha chain (COG0159; EC 4.2.1.20): STH_RS07165 (WP_011195545.1, 279 aa)
  (1S,2R)-1-C-(indol-3-yl)glycerol 3-phosphate + L-serine = D-glyceraldehyde 3-phosphate + L-tryptophan + H2O
- TrpB, Tryptophan synthase beta chain (COG0133; EC 4.2.1.20): STH_RS07160 (WP_011195544.1, 400 aa)
  (1S,2R)-1-C-(indol-3-yl)glycerol 3-phosphate + L-serine = D-glyceraldehyde 3-phosphate + L-tryptophan + H2O
Not found in this genome: AroG1 (COG0722), AroG2 (COG3200), AroD (COG0710), AroK2 (COG1685), AroH (COG4401), TrpB2 (COG1350)
